Histidine metabolism - Levilactobacillus namurensis
KEGG pathway lna00340
Organism: Levilactobacillus namurensis (Prokaryotes > Bacteria > Bacilli > Levilactobacillus)
Projected from a reference pathway through KEGG orthologs, so not all of it need apply to this organism.
Class: Metabolism > Amino acid metabolism

Reactions:
- L-Histidinol phosphate => L-Histidinol. L-Histidinol phosphate + H2O <=> L-Histidinol + Orthophosphate (R03013, EC 3.1.3.15). Catalysed by histidinol-phosphatase (PHP family): RIN67_02775.
- L-Glutamate + L-Cysteine => gamma-L-Glutamyl-L-cysteine. ATP + L-Glutamate + L-Cysteine <=> ADP + Orthophosphate + gamma-L-Glutamyl-L-cysteine (R00894, EC 6.3.2.2). Catalysed by glutamate---cysteine ligase: RIN67_08965.
